Metabolism of xenobiotics by cytochrome P450 - Mugil cephalus (flathead mullet)
KEGG pathway mcep00980
Organism: Mugil cephalus (flathead mullet) (Eukaryotes > Animals > Fishes > other Teleostei)
Genes are placed on KEGG's reference pathway by orthology. The organism may not use every step.
Class: Metabolism > Xenobiotics biodegradation and metabolism

[Reactions]
- (1R,2S)-Naphthalene 1,2-oxide => (1R)-Hydroxy-(2R)-glutathionyl-1,2-dihydronaphthalene. (1R,2S)-Naphthalene 1,2-oxide + Glutathione <=> (1R)-Hydroxy-(2R)-glutathionyl-1,2-dihydronaphthalene (R07002, EC 2.5.1.18). Catalysed by glutathione S-transferase: 125000444, 125007623, 125011132, 125011133, gstt2 (125011814), gstt1a (125011986), 125018553, 125018554, 125018874, 125019642, 125019643, 125019644, 125020159, mgst3b (125023429); glutathione S-transferase kappa 1: 125016372.
- (1R,2S)-Naphthalene 1,2-oxide => 1,2-Dihydronaphthalene-1,2-diol. (1R,2S)-Naphthalene 1,2-oxide + H2O <=> 1,2-Dihydronaphthalene-1,2-diol (R07013, EC 3.3.2.9). Catalysed by microsomal epoxide hydrolase: ephx1 (124999376), ephx5 (125019156).
- 1,2-Dihydronaphthalene-1,2-diol => Naphthalene-1,2-diol. 1,2-Dihydronaphthalene-1,2-diol + NADP+ <=> Naphthalene-1,2-diol + NADPH + H+ (R07015, EC 1.3.1.20). Catalysed by dihydrodiol dehydrogenase / D-xylose 1-dehydrogenase (NADP): 125005267, 125005268, 125005446, 125005592.
- (1S,2R)-Naphthalene 1,2-oxide => (1R)-Glutathionyl-(2R)-hydroxy-1,2-dihydronaphthalene. (1S,2R)-Naphthalene 1,2-oxide + Glutathione <=> (1R)-Glutathionyl-(2R)-hydroxy-1,2-dihydronaphthalene (R07003, EC 2.5.1.18). Catalysed by glutathione S-transferase: 125000444, 125007623, 125011132, 125011133, gstt2, gstt1a, 125018553, 125018554, 125018874, 125019642, 125019643, 125019644, 125020159, mgst3b; glutathione S-transferase kappa 1: 125016372.
- (1S,2R)-Naphthalene 1,2-oxide => (1S)-Hydroxy-(2S)-glutathionyl-1,2-dihydronaphthalene. (1S,2R)-Naphthalene 1,2-oxide + Glutathione <=> (1S)-Hydroxy-(2S)-glutathionyl-1,2-dihydronaphthalene (R07004, EC 2.5.1.18). Catalysed by glutathione S-transferase: 125000444, 125007623, 125011132, 125011133, gstt2, gstt1a, 125018553, 125018554, 125018874, 125019642, 125019643, 125019644, 125020159, mgst3b; glutathione S-transferase kappa 1: 125016372.
- (1S,2R)-Naphthalene 1,2-oxide => 1,2-Dihydronaphthalene-1,2-diol. (1S,2R)-Naphthalene 1,2-oxide + H2O <=> 1,2-Dihydronaphthalene-1,2-diol (R07014, EC 3.3.2.9). Catalysed by microsomal epoxide hydrolase: ephx1, ephx5.
- 1-Nitronaphthalene-7,8-oxide => 1-Nitro-7-hydroxy-8-glutathionyl-7,8-dihydronaphthalene. 1-Nitronaphthalene-7,8-oxide + Glutathione <=> 1-Nitro-7-hydroxy-8-glutathionyl-7,8-dihydronaphthalene (R07023, EC 2.5.1.18). Catalysed by glutathione S-transferase: 125000444, 125007623, 125011132, 125011133, gstt2, gstt1a, 125018553, 125018554, 125018874, 125019642, 125019643, 125019644, 125020159, mgst3b; glutathione S-transferase kappa 1: 125016372.
- 1-Nitronaphthalene-7,8-oxide => 1-Nitro-7-glutathionyl-8-hydroxy-7,8-dihydronaphthalene. 1-Nitronaphthalene-7,8-oxide + Glutathione <=> 1-Nitro-7-glutathionyl-8-hydroxy-7,8-dihydronaphthalene (R07024, EC 2.5.1.18). Catalysed by glutathione S-transferase: 125000444, 125007623, 125011132, 125011133, gstt2, gstt1a, 125018553, 125018554, 125018874, 125019642, 125019643, 125019644, 125020159, mgst3b; glutathione S-transferase kappa 1: 125016372.
- 1-Nitronaphthalene-5,6-oxide => 1-Nitro-5-hydroxy-6-glutathionyl-5,6-dihydronaphthalene. 1-Nitronaphthalene-5,6-oxide + Glutathione <=> 1-Nitro-5-hydroxy-6-glutathionyl-5,6-dihydronaphthalene (R07025, EC 2.5.1.18). Catalysed by glutathione S-transferase: 125000444, 125007623, 125011132, 125011133, gstt2, gstt1a, 125018553, 125018554, 125018874, 125019642, 125019643, 125019644, 125020159, mgst3b; glutathione S-transferase kappa 1: 125016372.
- 1-Nitronaphthalene-5,6-oxide => 1-Nitro-5-glutathionyl-6-hydroxy-5,6-dihydronaphthalene. 1-Nitronaphthalene-5,6-oxide + Glutathione <=> 1-Nitro-5-glutathionyl-6-hydroxy-5,6-dihydronaphthalene (R07026, EC 2.5.1.18). Catalysed by glutathione S-transferase: 125000444, 125007623, 125011132, 125011133, gstt2, gstt1a, 125018553, 125018554, 125018874, 125019642, 125019643, 125019644, 125020159, mgst3b; glutathione S-transferase kappa 1: 125016372.
- 1-Nitronaphthalene-5,6-oxide => 1-Nitro-5,6-dihydroxy-dihydronaphthalene. 1-Nitronaphthalene-5,6-oxide + H2O <=> 1-Nitro-5,6-dihydroxy-dihydronaphthalene (R07027, EC 3.3.2.9). Catalysed by microsomal epoxide hydrolase: ephx1, ephx5.
- Bromobenzene-3,4-oxide => 3,4-Dihydro-3-hydroxy-4-S-glutathionyl bromobenzene. Bromobenzene-3,4-oxide + Glutathione <=> 3,4-Dihydro-3-hydroxy-4-S-glutathionyl bromobenzene (R07069, EC 2.5.1.18). Catalysed by glutathione S-transferase: 125000444, 125007623, 125011132, 125011133, gstt2, gstt1a, 125018553, 125018554, 125018874, 125019642, 125019643, 125019644, 125020159, mgst3b; glutathione S-transferase kappa 1: 125016372.
- Bromobenzene-3,4-oxide => Bromobenzene-3,4-dihydrodiol. Bromobenzene-3,4-oxide + H2O <=> Bromobenzene-3,4-dihydrodiol (R07071, EC 3.3.2.9). Catalysed by microsomal epoxide hydrolase: ephx1, ephx5.
- Bromobenzene-2,3-oxide => 2,3-Dihydro-2-S-glutathionyl-3-hydroxy bromobenzene. Bromobenzene-2,3-oxide + Glutathione <=> 2,3-Dihydro-2-S-glutathionyl-3-hydroxy bromobenzene (R07070, EC 2.5.1.18). Catalysed by glutathione S-transferase: 125000444, 125007623, 125011132, 125011133, gstt2, gstt1a, 125018553, 125018554, 125018874, 125019642, 125019643, 125019644, 125020159, mgst3b; glutathione S-transferase kappa 1: 125016372.
- Bromobenzene-2,3-oxide => Bromobenzene-2,3-dihydrodiol. Bromobenzene-2,3-oxide + H2O <=> Bromobenzene-2,3-dihydrodiol (R07072, EC 3.3.2.9). Catalysed by microsomal epoxide hydrolase: ephx1, ephx5.
- Benzo[a]pyrene => Benzo[a]pyrene-4,5-oxide + Benzo[a]pyrene-9,10-oxide + Benzo[a]pyrene-7,8-oxide. Benzo[a]pyrene + NADPH + Oxygen + H+ <=> Benzo[a]pyrene-9,10-oxide + NADP+ + H2O (R07079, EC 1.14.14.1). Catalysed by cytochrome P450 family 1 subfamily B1: cyp1b1 (125019270).
- Benzo[a]pyrene-7,8-oxide => Benzo[a]pyrene-7,8-dihydrodiol. Benzo[a]pyrene-7,8-oxide + H2O <=> Benzo[a]pyrene-7,8-dihydrodiol (R07082, EC 3.3.2.9). Catalysed by microsomal epoxide hydrolase: ephx1, ephx5.
- Benzo[a]pyrene-7,8-dihydrodiol => 7,8-Dihydro-7-hydroxy-8-S-glutathionyl-benzo[a]pyrene. Benzo[a]pyrene-7,8-dihydrodiol + Glutathione <=> 7,8-Dihydro-7-hydroxy-8-S-glutathionyl-benzo[a]pyrene + H2O (R07084, EC 2.5.1.18). Catalysed by glutathione S-transferase: 125000444, 125007623, 125011132, 125011133, gstt2, gstt1a, 125018553, 125018554, 125018874, 125019642, 125019643, 125019644, 125020159, mgst3b; glutathione S-transferase kappa 1: 125016372.
- Benzo[a]pyrene-7,8-dihydrodiol => Benzo[a]pyrene-7,8-dihydrodiol-9,10-oxide. Benzo[a]pyrene-7,8-dihydrodiol + NADPH + Oxygen + H+ <=> Benzo[a]pyrene-7,8-dihydrodiol-9,10-oxide + NADP+ + H2O (R07085, EC 1.14.14.1). Catalysed by cytochrome P450 family 1 subfamily B1: cyp1b1.
- 9-Hydroxybenzo[a]pyrene => 9-Hydroxybenzo[a]pyrene-4,5-oxide. 9-Hydroxybenzo[a]pyrene + NADPH + Oxygen + H+ <=> 9-Hydroxybenzo[a]pyrene-4,5-oxide + NADP+ + H2O (R07087, EC 1.14.14.1). Catalysed by cytochrome P450 family 1 subfamily B1: cyp1b1.
- Benzo[a]pyrene-4,5-oxide => 4,5-Dihydro-4-hydroxy-5-S-glutathionyl-benzo[a]pyrene. Benzo[a]pyrene-4,5-oxide + Glutathione <=> 4,5-Dihydro-4-hydroxy-5-S-glutathionyl-benzo[a]pyrene (R07083, EC 2.5.1.18). Catalysed by glutathione S-transferase: 125000444, 125007623, 125011132, 125011133, gstt2, gstt1a, 125018553, 125018554, 125018874, 125019642, 125019643, 125019644, 125020159, mgst3b; glutathione S-transferase kappa 1: 125016372.
- Benzo[a]pyrene => Benzo[a]pyrene-4,5-oxide + Benzo[a]pyrene-9,10-oxide + Benzo[a]pyrene-7,8-oxide. Benzo[a]pyrene + NADPH + Oxygen + H+ <=> Benzo[a]pyrene-7,8-oxide + NADP+ + H2O (R07080, EC 1.14.14.1). Catalysed by cytochrome P450 family 1 subfamily B1: cyp1b1.
- Benzo[a]pyrene => Benzo[a]pyrene-4,5-oxide + Benzo[a]pyrene-9,10-oxide + Benzo[a]pyrene-7,8-oxide. Benzo[a]pyrene + NADPH + Oxygen + H+ <=> Benzo[a]pyrene-4,5-oxide + NADP+ + H2O (R07081, EC 1.14.14.1). Catalysed by cytochrome P450 family 1 subfamily B1: cyp1b1.
- 2,2-Dichloroacetaldehyde => S-(2,2-Dichloro-1-hydroxy)ethyl glutathione. 2,2-Dichloroacetaldehyde + Glutathione <=> S-(2,2-Dichloro-1-hydroxy)ethyl glutathione (R07091, EC 2.5.1.18). Catalysed by glutathione S-transferase: 125000444, 125007623, 125011132, 125011133, gstt2, gstt1a, 125018553, 125018554, 125018874, 125019642, 125019643, 125019644, 125020159, mgst3b; glutathione S-transferase kappa 1: 125016372.
- 1,1-Dichloroethylene epoxide => 2-(S-Glutathionyl)acetyl chloride. 1,1-Dichloroethylene epoxide + Glutathione <=> 2-(S-Glutathionyl)acetyl chloride + Hydrochloric acid (R07092, EC 2.5.1.18). Catalysed by glutathione S-transferase: 125000444, 125007623, 125011132, 125011133, gstt2, gstt1a, 125018553, 125018554, 125018874, 125019642, 125019643, 125019644, 125020159, mgst3b; glutathione S-transferase kappa 1: 125016372.
- 2-(S-Glutathionyl)acetyl chloride => 2-(S-Glutathionyl)acetyl glutathione. 2-(S-Glutathionyl)acetyl chloride + Glutathione <=> 2-(S-Glutathionyl)acetyl glutathione + Hydrochloric acid (R07094, EC 2.5.1.18). Catalysed by glutathione S-transferase: 125000444, 125007623, 125011132, 125011133, gstt2, gstt1a, 125018553, 125018554, 125018874, 125019642, 125019643, 125019644, 125020159, mgst3b; glutathione S-transferase kappa 1: 125016372.
- Chloroacetyl chloride => S-(2-Chloroacetyl)glutathione. Chloroacetyl chloride + Glutathione <=> S-(2-Chloroacetyl)glutathione + Hydrochloric acid (R07093, EC 2.5.1.18). Catalysed by glutathione S-transferase: 125000444, 125007623, 125011132, 125011133, gstt2, gstt1a, 125018553, 125018554, 125018874, 125019642, 125019643, 125019644, 125020159, mgst3b; glutathione S-transferase kappa 1: 125016372.
- Chloral hydrate => Trichloroacetate. Chloral hydrate + NAD+ <=> Trichloroacetate + NADH + H+ (R07104, EC 1.2.1.5). Catalysed by aldehyde dehydrogenase (NAD(P)+): aldh3b1 (124997844), aldh3b4 (125012156).
- Chloral hydrate => Trichloroethanol. Chloral hydrate + NADH + H+ <=> Trichloroethanol + NAD+ + H2O (R07105, EC 1.1.1.1). Catalysed by S-(hydroxymethyl)glutathione dehydrogenase / alcohol dehydrogenase: 125008521, 125008617, 125023225, 125023622, 125023623, 125023624, 125023625.
- Trichloroethanol <=> Trichloroethanol glucuronide. Trichloroethanol + UDP-glucuronate <=> Trichloroethanol glucuronide + UDP (R07106, EC 2.4.1.17). Catalysed by glucuronosyltransferase: 125005451, 125005516, 125005517, 125005518, 125005863, 125005864, 125005988, 125010469, 125012034, 125012534, 125014384, 125017945, ugt5g1 (125021455), 125021631, 125021632, 125022592.
- Trichloroethene => S-(1,2-Dichlorovinyl)glutathione. Trichloroethene + Glutathione <=> S-(1,2-Dichlorovinyl)glutathione + Hydrochloric acid (R07100, EC 2.5.1.18). Catalysed by glutathione S-transferase: 125000444, 125007623, 125011132, 125011133, gstt2, gstt1a, 125018553, 125018554, 125018874, 125019642, 125019643, 125019644, 125020159, mgst3b; glutathione S-transferase kappa 1: 125016372.
- 2-Bromoacetaldehyde => S-(Formylmethyl)glutathione. 2-Bromoacetaldehyde + Glutathione <=> S-(Formylmethyl)glutathione + Hydrobromic acid (R07116, EC 2.5.1.18). Catalysed by glutathione S-transferase: 125000444, 125007623, 125011132, 125011133, gstt2, gstt1a, 125018553, 125018554, 125018874, 125019642, 125019643, 125019644, 125020159, mgst3b; glutathione S-transferase kappa 1: 125016372.
- 1,2-Dibromoethane => Glutathione episulfonium ion. 1,2-Dibromoethane + Glutathione + H+ <=> Glutathione episulfonium ion + 2 Hydrobromic acid (R07113, EC 2.5.1.18). Catalysed by glutathione S-transferase: 125000444, 125007623, 125011132, 125011133, gstt2, gstt1a, 125018553, 125018554, 125018874, 125019642, 125019643, 125019644, 125020159, mgst3b; glutathione S-transferase kappa 1: 125016372.
- Aflatoxin B1-exo-8,9-epoxide => Aflatoxin B1exo-8,9-epoxide-GSH. Aflatoxin B1-exo-8,9-epoxide + Glutathione <=> Aflatoxin B1exo-8,9-epoxide-GSH (R09409, EC 2.5.1.18). Catalysed by glutathione S-transferase: 125000444, 125007623, 125011132, 125011133, gstt2, gstt1a, 125018553, 125018554, 125018874, 125019642, 125019643, 125019644, 125020159, mgst3b; glutathione S-transferase kappa 1: 125016372.
- Aflatoxin B1-exo-8,9-epoxide => Aflatoxin B1 diol. Aflatoxin B1-exo-8,9-epoxide + H2O <=> Aflatoxin B1 diol (R09410, EC 3.3.2.9). Catalysed by microsomal epoxide hydrolase: ephx1, ephx5.
- Aflatoxin B1 dialdehyde <=> 1,2,3,4-Tetrahydro-alpha,7-dihydroxy-beta-(hydroxymethyl)-9-methoxy-3,4-dioxocyclopenta[c][1]benzopyran-6-propanal (R09412). Catalysed by aflatoxin B1 aldehyde reductase: akr7a3 (125006226).
- 1,2,3,4-Tetrahydro-alpha,7-dihydroxy-beta-(hydroxymethyl)-9-methoxy-3,4-dioxocyclopenta[c][1]benzopyran-6-propanal <=> 6-[2,3-Dihydroxy-1-(hydroxymethyl)propyl]-1,2-dihydro-7-hydroxy-9-methoxy-cyclopenta[c][1]benzopyran-3,4-dione (R09414). Catalysed by aflatoxin B1 aldehyde reductase: akr7a3.
- Aflatoxin B1 dialdehyde <=> alpha-(1,2-Dihydroxyethyl)-1,2,3,4-tetrahydro-7-hydroxy-9-methoxy-3,4-dioxocyclopenta[c][1]benzopyran-6-acetaldehyde (R09413). Catalysed by aflatoxin B1 aldehyde reductase: akr7a3.
- alpha-(1,2-Dihydroxyethyl)-1,2,3,4-tetrahydro-7-hydroxy-9-methoxy-3,4-dioxocyclopenta[c][1]benzopyran-6-acetaldehyde <=> 6-[2,3-Dihydroxy-1-(hydroxymethyl)propyl]-1,2-dihydro-7-hydroxy-9-methoxy-cyclopenta[c][1]benzopyran-3,4-dione (R09415). Catalysed by aflatoxin B1 aldehyde reductase: akr7a3.
- 7,12-Dimethylbenz[a]anthracene => 1a,11b-Dihydro-4,9-dimethylbenz[a]anthra[3,4-b]oxirene. 7,12-Dimethylbenz[a]anthracene + Oxygen + NADPH + H+ <=> 1a,11b-Dihydro-4,9-dimethylbenz[a]anthra[3,4-b]oxirene + H2O + NADP+ (R09416, EC 1.14.14.1). Catalysed by cytochrome P450 family 1 subfamily B1: cyp1b1.
- 1a,11b-Dihydro-4,9-dimethylbenz[a]anthra[3,4-b]oxirene => trans-3,4-Dihydro-3,4-dihydroxy-7,12-dimethylbenz[a]anthracene. 1a,11b-Dihydro-4,9-dimethylbenz[a]anthra[3,4-b]oxirene + H2O <=> trans-3,4-Dihydro-3,4-dihydroxy-7,12-dimethylbenz[a]anthracene (R09417, EC 3.3.2.9). Catalysed by microsomal epoxide hydrolase: ephx1, ephx5.
- trans-3,4-Dihydro-3,4-dihydroxy-7,12-dimethylbenz[a]anthracene => (1aalpha,2beta,3alpha,11calpha)-1a,2,3,11c-Tetrahydro-6,11-dimethylbenzo[6,7]phenanthro[3,4-b]oxirene-2,3-diol. trans-3,4-Dihydro-3,4-dihydroxy-7,12-dimethylbenz[a]anthracene + Oxygen + NADPH + H+ <=> (1aalpha,2beta,3alpha,11calpha)-1a,2,3,11c-Tetrahydro-6,11-dimethylbenzo[6,7]phenanthro[3,4-b]oxirene-2,3-diol + H2O + NADP+ (R09418, EC 1.14.14.1). Catalysed by cytochrome P450 family 1 subfamily B1: cyp1b1.
- 4-(N-Nitrosomethylamino)-1-(3-pyridyl)-1-butanone => 4-(Methylnitrosamino)-1-(3-pyridyl)-1-butanol. 4-(N-Nitrosomethylamino)-1-(3-pyridyl)-1-butanone + NADPH + H+ <=> 4-(Methylnitrosamino)-1-(3-pyridyl)-1-butanol + NADP+ (R09420, EC 1.1.1.146, 1.1.1.184). Catalysed by carbonyl reductase 1: 125018685, 125018686, 125018687, 125018688; corticosteroid 11-beta-dehydrogenase isozyme 1: 125009931, 125009932.
- Links 4-(Methylnitrosamino)-1-(3-pyridyl)-1-butanol and 4-(Methylnitrosamino)-1-(3-pyridyl)-1-butanol glucuronide. 4-(Methylnitrosamino)-1-(3-pyridyl)-1-butanol + UDP-glucuronate <=> 4-(Methylnitrosamino)-1-(3-pyridyl)-1-butanol glucuronide + UDP (R09426, EC 2.4.1.17). Catalysed by glucuronosyltransferase: 125005451, 125005516, 125005517, 125005518, 125005863, 125005864, 125005988, 125010469, 125012034, 125012534, 125014384, 125017945, ugt5g1, 125021631, 125021632, 125022592.
- Links 4-(Methylnitrosamino)-1-(3-pyridyl)-1-butanol and NNAL-N-glucuronide. 4-(Methylnitrosamino)-1-(3-pyridyl)-1-butanol + UDP-glucuronate <=> NNAL-N-glucuronide + UDP (R09427, EC 2.4.1.17). Catalysed by glucuronosyltransferase: 125005451, 125005516, 125005517, 125005518, 125005863, 125005864, 125005988, 125010469, 125012034, 125012534, 125014384, 125017945, ugt5g1, 125021631, 125021632, 125022592.
- 7,12-Dimethylbenz[a]anthracene => 7,12-Dimethylbenz[a]anthracene 5,6-oxide. 7,12-Dimethylbenz[a]anthracene + Oxygen + NADPH + H+ <=> 7,12-Dimethylbenz[a]anthracene 5,6-oxide + H2O + NADP+ (R09442, EC 1.14.14.1). Catalysed by cytochrome P450 family 1 subfamily B1: cyp1b1.
- 7,12-Dimethylbenz[a]anthracene 5,6-oxide => trans-5,6-Dihydro-5,6-dihydroxy-7,12-dimethylbenz[a]anthracene. 7,12-Dimethylbenz[a]anthracene 5,6-oxide + H2O <=> trans-5,6-Dihydro-5,6-dihydroxy-7,12-dimethylbenz[a]anthracene (R09443, EC 3.3.2.9). Catalysed by microsomal epoxide hydrolase: ephx1, ephx5.

[Compounds on the reference map, across all species]
Nicotine; Naphthalene; 1,4-Naphthoquinone; Naphthalene-1,2-diol; 1,2-Dihydronaphthalene-1,2-diol; Chloroacetic acid; Trichloroethene; Aflatoxin B1; Chloral hydrate; Trichloroethanol; Benzo[a]pyrene; Bromobenzene; 1,2-Dibromoethane; TCE epoxide; Dichloroacetate; Trichloroacetate; Aflatoxin B1exo-8,9-epoxide-GSH; 2-Naphthol; 1-Naphthol; 1,1-Dichloroethylene; 1-Nitronaphthalene; 4-Bromophenol; 9-Hydroxybenzo[a]pyrene; 1,2-Naphthoquinone; 1,2-Dihydroxy-3,4-epoxy-1,2,3,4-tetrahydronaphthalene; 1,4-Dihydroxynaphthalene; (1R,2S)-Naphthalene 1,2-oxide; (1S,2R)-Naphthalene 1,2-oxide; 1-Nitrosonaphthalene; N-Hydroxy-1-aminonaphthalene; 1-Naphthylamine; (1R)-Hydroxy-(2R)-glutathionyl-1,2-dihydronaphthalene; (1S)-Hydroxy-(2S)-glutathionyl-1,2-dihydronaphthalene; (1R)-Glutathionyl-(2R)-hydroxy-1,2-dihydronaphthalene; (1R)-Hydroxy-(2R)-N-acetyl-L-cysteinyl-1,2-dihydronaphthalene; (1R)-N-Acetyl-L-cysteinyl-(2R)-hydroxy-1,2-dihydronaphthalene; (1S)-Hydroxy-(2S)-N-acetyl-L-cysteinyl-1,2-dihydronaphthalene; (1R,2R)-3-[(1,2-Dihydro-2-hydroxy-1-naphthalenyl)thio]-2-oxopropanoic acid; 1-Nitronaphthalene-5,6-oxide; 1-Nitro-5,6-dihydroxy-dihydronaphthalene; 1-Nitronaphthalene-7,8-oxide; 1-Nitro-7-hydroxy-8-glutathionyl-7,8-dihydronaphthalene; 1-Nitro-7-glutathionyl-8-hydroxy-7,8-dihydronaphthalene; 1-Nitro-5-hydroxy-6-glutathionyl-5,6-dihydronaphthalene; 1-Nitro-5-glutathionyl-6-hydroxy-5,6-dihydronaphthalene; Bromobenzene-3,4-oxide; Bromobenzene-2,3-oxide; 2-Bromophenol; Bromobenzene-2,3-dihydrodiol; 4-Bromocatechol; Bromobenzene-3,4-dihydrodiol; 4-Bromophenol-2,3-epoxide; 4-Bromo-3,5-cyclohexadiene-1,2-dione; 3,4-Dihydro-3-hydroxy-4-S-glutathionyl bromobenzene; 2,3-Dihydro-2-S-glutathionyl-3-hydroxy bromobenzene; Benzo[a]pyrene-9,10-oxide; Benzo[a]pyrene-7,8-oxide; Benzo[a]pyrene-4,5-oxide; Benzo[a]pyrene-7,8-dihydrodiol; Benzo[a]pyrene-7,8-dihydrodiol-9,10-oxide; 9-Hydroxybenzo[a]pyrene-4,5-oxide; 4,5-Dihydro-4-hydroxy-5-S-glutathionyl-benzo[a]pyrene; 7,8-Dihydro-7-hydroxy-8-S-glutathionyl-benzo[a]pyrene; 1,1-Dichloroethylene epoxide; 2,2-Dichloroacetaldehyde; Chloroacetyl chloride; 2,2-Dichloro-1,1-ethanediol; S-(2,2-Dichloro-1-hydroxy)ethyl glutathione; 2-S-Glutathionyl acetate; 2-(S-Glutathionyl)acetyl glutathione; S-(2-Chloroacetyl)glutathione; 2-(S-Glutathionyl)acetyl chloride; Chloral; Dichloroacetyl chloride; S-(1,2-Dichlorovinyl)glutathione; Trichloroethanol glucuronide; 2-Bromoacetaldehyde; S-(Formylmethyl)glutathione; Thiodiacetic acid; Thiodiacetic acid sulfoxide; Glutathione episulfonium ion; S-(2-Hydroxyethyl)glutathione; S-(2-Hydroxyethyl)-N-acetyl-L-cysteine; S-[2-(N7-Guanyl)ethyl]-N-acetyl-L-cysteine; 4-(N-Nitrosomethylamino)-1-(3-pyridyl)-1-butanone; Aflatoxin M1; 7,12-Dimethylbenz[a]anthracene; 1a,11b-Dihydro-4,9-dimethylbenz[a]anthra[3,4-b]oxirene; trans-3,4-Dihydro-3,4-dihydroxy-7,12-dimethylbenz[a]anthracene; (1aalpha,2beta,3alpha,11calpha)-1a,2,3,11c-Tetrahydro-6,11-dimethylbenzo[6,7]phenanthro[3,4-b]oxirene-2,3-diol; 7-Hydroxymethyl-12-methylbenz[a]anthracene; 7-Hydroxymethyl-12-methylbenz[a]anthracene sulfate; 4-[(Hydroxymethyl)nitrosoamino]-1-(3-pyridinyl)-1-butanone; 4-(Nitrosoamino)-1-(3-pyridinyl)-1-butanone; 4-Hydroxy-1-(3-pyridinyl)-1-butanone; 4-Hydroxy-4-(methylnitrosoamino)-1-(3-pyridinyl)-1-butanone; 4-Oxo-1-(3-pyridyl)-1-butanone; N-Nitrosomethanamine; 3-Succinoylpyridine; 4-(Methylnitrosamino)-1-(3-pyridyl)-1-butanol; 1-(Methylnitrosoamino)-4-(3-pyridinyl)-1,4-butanediol; 5-(3-Pyridyl)-2-hydroxytetrahydrofuran; gamma-Hydroxy-3-pyridinebutanoate; alpha-[3-[(Hydroxymethyl)nitrosoamino]propyl]-3-pyridinemethanol; alpha-[3-(Nitrosoamino)propyl]-3-pyridinemethanol; 1-(3-Pyridinyl)-1,4-butanediol; Aflatoxin Q1; Aflatoxin B1-exo-8,9-epoxide; Aflatoxin B1 diol; Aflatoxin B1 dialdehyde; 6-[2,3-Dihydroxy-1-(hydroxymethyl)propyl]-1,2-dihydro-7-hydroxy-9-methoxy-cyclopenta[c][1]benzopyran-3,4-dione; 1,2,3,4-Tetrahydro-alpha,7-dihydroxy-beta-(hydroxymethyl)-9-methoxy-3,4-dioxocyclopenta[c][1]benzopyran-6-propanal; alpha-(1,2-Dihydroxyethyl)-1,2,3,4-tetrahydro-7-hydroxy-9-methoxy-3,4-dioxocyclopenta[c][1]benzopyran-6-acetaldehyde; Aflatoxin-M1-8,9-epoxide; Aflatoxin B1-endo-8,9-epoxide; 4-(Methylnitrosamino)-1-(1-oxido-3-pyridinyl)-1-butanone; 4-(Methylnitrosamino)-1-(3-pyridyl-N-oxide)-1-butanol; 7,12-Dimethylbenz[a]anthracene 5,6-oxide; 4-(Methylnitrosamino)-1-(3-pyridyl)-1-butanol glucuronide; NNAL-N-glucuronide; trans-5,6-Dihydro-5,6-dihydroxy-7,12-dimethylbenz[a]anthracene
